A KEGG organism pathway
Organism: Agrobacterium radiobacter (Prokaryotes > Bacteria > Alphaproteobacteria > Agrobacterium)
Derived from the reference map by orthology, which does not show that the pathway is active here.
Only part of this genome's gene assignments is listed here.

## Reaction sequence 1 (genes listed for only part of it)
Step 1: D-Glucose 1-phosphate => dTDP-glucose. Reaction R02328.
Step 2: dTDP-glucose => dTDP-4-oxo-6-deoxy-D-glucose. dTDP-glucose <=> dTDP-4-oxo-6-deoxy-D-glucose + H2O (R06513, EC 4.2.1.46). Catalysed by dTDP-glucose 4,6-dehydratase: rfbB (ACN9MK_14965).
Step 3: dTDP-4-oxo-6-deoxy-D-glucose => dTDP-4-dehydro-beta-L-rhamnose. Reaction R06514.
Step 4: dTDP-4-dehydro-beta-L-rhamnose => dTDP-L-rhamnose. dTDP-L-rhamnose + NADP+ <=> dTDP-4-dehydro-beta-L-rhamnose + NADPH + H+ (R02777, EC 1.1.1.133). Catalysed by dTDP-4-dehydrorhamnose reductase: rfbD (ACN9MK_14970).

## Further reactions
- D-Arabinose 5-phosphate => 3-Deoxy-D-manno-octulosonate 8-phosphate. 3-Deoxy-D-manno-octulosonate 8-phosphate + Orthophosphate <=> Phosphoenolpyruvate + D-Arabinose 5-phosphate + H2O (R03254, EC 2.5.1.55). Catalysed by 2-dehydro-3-deoxyphosphooctonate aldolase (KDO 8-P synthase): kdsA (ACN9MK_05525).
- N-Acetyl-alpha-D-glucosamine 1-phosphate => UDP-N-acetyl-alpha-D-glucosamine. UTP + N-Acetyl-alpha-D-glucosamine 1-phosphate <=> Diphosphate + UDP-N-acetyl-alpha-D-glucosamine (R00416, EC 2.7.7.23). Catalysed by bifunctional UDP-N-acetylglucosamine pyrophosphorylase / glucosamine-1-phosphate N-acetyltransferase: glmU (ACN9MK_07315).

Name of this pathway: O-Antigen nucleotide sugar biosynthesis - Agrobacterium radiobacter
KEGG pathway arai00541
Class: Metabolism > Glycan biosynthesis and metabolism

## Modules complete in this genome
- dTDP-L-Rha biosynthesis, Glc-1P => dTDP-L-Rha (M00793)
